L-arabinan degradation in Glarea lozoyensis ATCC 20868

Class: Glycan metabolism. Proteins placed by automatic annotation (unreviewed entries).

Other members. Genes: GLAREA_03639 (S3CWA8), GLAREA_09140 (S3DEY9), GLAREA_08836 (S3EEK3)
